UDP-N-acetyl-alpha-D-glucosamine biosynthesis in Pelagimonas varians

Class: Nucleotide-sugar biosynthesis. Proteins placed by automatic annotation (unreviewed entries).

Sub-pathway: UDP-N-acetyl-alpha-D-glucosamine from N-acetyl-alpha-D-glucosamine 1-phosphate
Step 1 of 1: UDP-N-acetylglucosamine diphosphorylase (EC 2.7.7.23); glucosamine-1-phosphate N-acetyltransferase (EC 2.3.1.157). Genes: glmU (PEV8663_00205, A0A238JRT2)
  N-acetyl-alpha-D-glucosamine 1-phosphate + UTP + H(+) = UDP-N-acetyl-alpha-D-glucosamine + diphosphate [RHEA:13509]
  alpha-D-glucosamine 1-phosphate + acetyl-CoA = N-acetyl-alpha-D-glucosamine 1-phosphate + CoA + H(+) [RHEA:13725]
